# Cell cycle organisation > cytokinesis > phragmoplast microtubule organization > phragmoplast integrity regulator (Kinesin-12)

Organism: Olea europaea
Source: MapMan bin assignment (PLAZA 5.0)

Genes assigned to this bin (4):
Oeu003690.1, Oeu010585.1, Oeu012208.1, Oeu048817.1

Identifier: 13.4.3.7
Parent bin: Cell cycle organisation > cytokinesis > phragmoplast microtubule organization
